3,4-dihydroxybenzoate biosynthesis in Bradyrhizobium erythrophlei

Class: Aromatic compound metabolism. Proteins placed by automatic annotation (unreviewed entries).

Sub-pathway: 3,4-dihydroxybenzoate from 3-dehydroquinate
Step 2 of 2: 3-dehydroshikimate dehydratase (EC 4.2.1.118). Genes: SAMN05444170_5216 (A0A1M7UIA6)
  3-dehydroshikimate = 3,4-dihydroxybenzoate + H2O [RHEA:24848]
